A KEGG organism pathway
Organism: Mycolicibacterium aichiense (Prokaryotes > Bacteria > Actinomycetota > Mycolicibacterium)
Projected from a reference pathway through KEGG orthologs, so not all of it need apply to this organism.

Interactions and regulation (reference wiring, genes placed by orthology)
- Key: -> activation, -| inhibition, => induced expression, =| repressed expression, --- binding, -+- dissociation, ..> indirect effect, -/- lost interaction, ... state change.
- Sulfate/Thiosulfate is linked to the complex of cysA + cysW + cysT (relation type not given)
- Orthophosphate is linked to the complex of pstB + pstA + pstC + pstS (relation type not given)
- L-Glutamine is linked to the complex of MAIC_44750 [glnQ] + MAIC_44740 [glnH] (relation type not given)
- Lipopolysaccharide is linked to the complex of MAIC_02370 [wzt] + rfbD (relation type not given)
- Taurine is linked to the complex of MAIC_34790 [tauB] + MAIC_34770 [tauC] + MAIC_34780 [tauA] (relation type not given)
- Alkanesulfonate is linked to the complex of ssuB/MAIC_46810 [ssuB] + MAIC_25950 [ssuC]/MAIC_46800 [ssuC] + MAIC_25970 [ssuA]/MAIC_46790 [ssuA] (relation type not given)
- Spermidine/Putrescine is linked to the complex of potA/MAIC_44430 [potA] + MAIC_26300 [potB]/MAIC_44400 [potB] + MAIC_26290 [potC]/MAIC_44390 [potC] + MAIC_26310 [potD]/MAIC_44410 [potD] (relation type not given)
- Molybdate is linked to the complex of modC + modB + modA (relation type not given)
- L-Cystine is linked to the complex of MAIC_03000 [tcyC] + MAIC_03010 [tcyA] (relation type not given)
- L-Glutamate is linked to the complex of MAIC_20430 [gluA] + MAIC_20400 [gluD] + MAIC_20410 [gluC] + MAIC_20420 [gluB] (relation type not given)
- 2-Aminoethylphosphonate is linked to the complex of MAIC_30700 [phnV] + MAIC_30680 [phnT] + MAIC_30670 [phnS] + MAIC_30690 [phnU] (relation type not given)
- Maltose/Maltodextrin is linked to ugpC/sugC/MAIC_23330 [msmX] (relation type not given)
- Betaine/Choline/L-Proline is linked to the complex of MAIC_02810 [opuA] + MAIC_02820 [opuBD]/MAIC_02830 [opuBD] + proX (relation type not given)
- Galactose oligosaccharide/Cyclomaltodextrin/Maltodextrin is linked to ugpC/sugC/MAIC_23330 [msmX] (relation type not given)
- L-Valine/L-Leucine/L-Isoleucine is linked to the complex of MAIC_32040 [livF] + MAIC_32050 [livG] + MAIC_32060 [livM] + MAIC_32070 [livH] + MAIC_32080 [livK] (relation type not given)
- Melibiose/Raffinose/Isomaltotriose is linked to ugpC/sugC/MAIC_23330 [msmX] (relation type not given)
- Mannitol/D-Sorbitol is linked to ugpC/sugC/MAIC_23330 [msmX] (relation type not given)
- Urea is linked to the complex of MAIC_22470 [urtE] + MAIC_22480 [urtD] + MAIC_22490 [urtC] + MAIC_22500 [urtB] + MAIC_22510 [urtA]/MAIC_50980 [urtA] (relation type not given)
- Sucrose/Maltose/alpha,alpha-Trehalose is linked to ugpC/sugC/MAIC_23330 [msmX] (relation type not given)
- alpha,alpha-Trehalose/Maltose is linked to the complex of MAIC_41450 [thuG] + MAIC_41460 [thuF] + MAIC_41470 [thuE] (relation type not given)
- Glutathione is linked to the complex of MAIC_40320 [gsiA] + MAIC_40310 [gsiD] + MAIC_40300 [gsiC] + MAIC_40330 [gsiB] (relation type not given)
- Cellobiose is linked to ugpC/sugC/MAIC_23330 [msmX] (relation type not given)
- alpha-1,5-L-Arabinobiose/alpha-1,5-L-Arabinotriose/alpha-1,5-L-Arabinotetraose is linked to ugpC/sugC/MAIC_23330 [msmX] (relation type not given)
- Chitobiose is linked to ugpC/sugC/MAIC_23330 [msmX] (relation type not given)
- Phospholipid is linked to the complex of mkl_1/mkl_2 + yrbE1A group (yrbE1A, MAIC_14420 [mlaE], MAIC_14430 [mlaE], MAIC_15820 [mlaE], MAIC_15830 [mlaE], MAIC_17030 [mlaE], MAIC_26360 [mlaE], MAIC_26370 [mlaE], MAIC_38280 [mlaE], MAIC_38290 [mlaE], MAIC_41050 [mlaE], MAIC_41060 [mlaE], MAIC_47180 [mlaE], MAIC_47190 [mlaE], MAIC_54330 [mlaE]) + mce3D group (mce3D, mce3B, mce3A, mce2A_1, mce1F, mce2A_2, MAIC_14360 [mlaD], MAIC_14370 [mlaD], MAIC_14380 [mlaD], MAIC_14390 [mlaD], MAIC_14400 [mlaD], MAIC_14410 [mlaD], MAIC_15760 [mlaD], MAIC_15770 [mlaD], MAIC_15790 [mlaD], MAIC_16000 [mlaD], MAIC_16010 [mlaD], MAIC_16020 [mlaD], MAIC_16030 [mlaD], MAIC_16040 [mlaD], MAIC_16050 [mlaD], MAIC_26380 [mlaD], MAIC_26390 [mlaD], MAIC_26400 [mlaD], MAIC_26410 [mlaD], MAIC_26420 [mlaD], MAIC_26430 [mlaD], MAIC_31490 [mlaD], MAIC_31500 [mlaD], MAIC_31510 [mlaD], MAIC_31520 [mlaD], MAIC_31530 [mlaD], MAIC_31540 [mlaD], MAIC_38220 [mlaD], MAIC_38230 [mlaD], MAIC_38240 [mlaD], MAIC_38250 [mlaD], MAIC_38260 [mlaD], MAIC_38270 [mlaD], MAIC_40990 [mlaD], MAIC_41000 [mlaD], MAIC_41010 [mlaD], MAIC_41020 [mlaD], MAIC_41030 [mlaD], MAIC_41040 [mlaD], MAIC_47200 [mlaD], MAIC_47210 [mlaD], MAIC_47220 [mlaD], MAIC_47230 [mlaD], MAIC_47240 [mlaD], MAIC_47250 [mlaD], MAIC_54280 [mlaD], MAIC_54290 [mlaD], MAIC_54300 [mlaD], MAIC_54310 [mlaD], MAIC_55580 [mlaD]) (relation type not given)
- D-Glucose/D-Mannose is linked to ugpC/sugC/MAIC_23330 [msmX] (relation type not given)
- Cobalt ion is linked to the complex of cbiQ + cbiM + MAIC_19360 [cbiO] + MAIC_19340 [cbiN] (relation type not given)
- Nickel is linked to the complex of cbiQ + cbiM + MAIC_19360 [cbiO] (relation type not given)
- Biotin is linked to MAIC_35040 [ecfT] (relation type not given)

Genes
- rfbD (MAIC_02350): sugar ABC transporter permease [K09690]
- MAIC_02370: ABC transporter ATP-binding protein [K09691; EC 7.5.2.14]
- proX (MAIC_02800): glycine/betaine ABC transporter substrate-binding protein [K05845]
- MAIC_02810: proline/glycine betaine ABC transporter ATP-binding protein [K05847; EC 7.6.2.9]
- MAIC_02820: ABC transporter permease [K05846]
- MAIC_02830: ABC transporter permease [K05846]
- MAIC_03000: ABC transporter ATP-binding protein [K10010; EC 7.4.2.1]
- MAIC_03010: ABC transporter substrate-binding protein [K02424, K10009]
- MAIC_03030: hypothetical ABC transporter ATP-binding protein [K14699; EC 7.-.-.-]
- MAIC_03040: hypothetical ABC transporter ATP-binding protein [K14698; EC 7.-.-.-]
- pstS (MAIC_07240): phosphate-binding protein PstS [K02040]
- pstC (MAIC_07250): phosphate transport system permease protein [K02037]
- pstA (MAIC_07260): phosphate transport system permease protein PstA [K02038]
- pstB (MAIC_07270): phosphate import ATP-binding protein PstB [K02036; EC 7.3.2.1]
- MAIC_14360: putative Mce family protein [K02067]
- MAIC_14370: putative Mce family protein [K02067]
- MAIC_14380: putative Mce family protein [K02067]
- MAIC_14390: putative Mce family protein [K02067]
- MAIC_14400: putative Mce family protein [K02067]
- MAIC_14410: putative Mce family protein [K02067]
- MAIC_14420: putative YrbE family protein [K02066]
- MAIC_14430: putative YrbE family protein [K02066]
- ftsE (MAIC_15290): cell division ATP-binding protein FtsE [K09812]
- ftsX (MAIC_15300): cell division protein FtsX [K09811]
- MAIC_15760: mammalian cell entry protein [K02067]
- MAIC_15770: mammalian cell entry protein [K02067]
- mce3D (MAIC_15780): Mce family protein Mce3D [K02067]
- MAIC_15790: mammalian cell entry protein [K02067]
- mce3B (MAIC_15800): Mce family protein Mce3B [K02067]
- mce3A (MAIC_15810): MCE-family protein MCE3A [K02067]
- MAIC_15820: ABC transporter permease [K02066]
- MAIC_15830: ABC transporter permease [K02066]
- MAIC_16000: virulence factor Mce family protein [K02067]
- MAIC_16010: mammalian cell entry protein [K02067]
- MAIC_16020: mammalian cell entry protein [K02067]
- MAIC_16030: mammalian cell entry protein [K02067]
- MAIC_16040: virulence factor Mce [K02067]
- MAIC_16050: virulence factor Mce [K02067]
- MAIC_17030: ABC transporter permease [K02066]
- cbiM (MAIC_19330): cobalamin biosynthesis protein CbiM [K02007]
- MAIC_19340: membrane protein [K02009]
- cbiQ (MAIC_19350): cobalt ECF transporter T component CbiQ [K02008]
- MAIC_19360: cobalt ABC transporter ATP-binding protein [K02006]
- MAIC_20400: glutamate ABC transporter permease [K10007]
- MAIC_20410: glutamate ABC transporter permease [K10006]
- MAIC_20420: glutamate-binding protein [K10005]
- MAIC_20430: arginine ABC transporter ATP-binding protein [K10008; EC 7.4.2.1]
- MAIC_22470: ABC transporter ATP-binding protein [K11963]
- MAIC_22480: ABC transporter ATP-binding protein [K11962]
- MAIC_22490: urea ABC transporter permease subunit UrtC [K11961]
- MAIC_22500: branched-chain amino acid ABC transporter permease [K11960]
- MAIC_22510: urea ABC transporter substrate-binding protein [K11959]
- MAIC_23330: sugar ABC transporter ATP-binding protein [K10112; EC 7.5.2.-]
- MAIC_25950: ABC transporter permease [K15554]
- ssuB (MAIC_25960): aliphatic sulfonates import ATP-binding protein SsuB [K15555; EC 7.6.2.14]
- MAIC_25970: ABC transporter substrate-binding protein [K15553]
- MAIC_26290: ABC transporter permease [K11070]
- MAIC_26300: ABC transporter permease [K11071]
- MAIC_26310: twin-arginine translocation pathway signal protein [K11069]
- potA (MAIC_26320): spermidine/putrescine import ATP-binding protein PotA [K11072; EC 7.6.2.11]
- MAIC_26360: ABC transporter permease [K02066]
- MAIC_26370: ABC transporter permease [K02066]
- MAIC_26380: virulence factor Mce family protein [K02067]
- MAIC_26390: mammalian cell entry protein [K02067]
- MAIC_26400: mammalian cell entry protein [K02067]
- MAIC_26410: mammalian cell entry protein [K02067]
- MAIC_26420: mammalian cell entry protein [K02067]
- MAIC_26430: virulence factor Mce [K02067]
- ugpC (MAIC_26460): sn-glycerol-3-phosphate import ATP-binding protein UgpC [K10112; EC 7.5.2.-]
- modA (MAIC_28170): molybdate-binding protein [K02020]
- modC (MAIC_29370): molybdenum ABC transporter ATP-binding protein [K02017; EC 7.3.2.5]
- modB (MAIC_29380): molybdenum transport system permease protein ModB [K02018]
- MAIC_29750: ABC transporter permease [K02471]
- mce2A_1 (MAIC_30540): Mce family protein Mce2A [K02067]
- MAIC_30670: putative ABC transporter, periplasmic protein [K11081]
- MAIC_30680: putative ABC transporter, ATP-binding protein [K11084]
- MAIC_30690: 2-aminoethylphosphonate ABC transporter permease [K11083]
- MAIC_30700: putative ABC transporter, permease protein [K11082]
- MAIC_31490: virulence factor Mce [K02067]
- MAIC_31500: virulence factor Mce [K02067]
- MAIC_31510: mammalian cell entry protein [K02067]
- MAIC_31520: mammalian cell entry protein [K02067]
- MAIC_31530: mammalian cell entry protein [K02067]
- MAIC_31540: virulence factor [K02067]
- MAIC_32040: ABC transporter ATP-binding protein [K01996]
- MAIC_32050: ABC transporter ATP-binding protein [K01995]
- MAIC_32060: branched-chain amino acid ABC transporter permease [K01998]
- MAIC_32070: branched-chain amino acid ABC transporter permease [K01997]
- MAIC_32080: branched chain amino acid ABC transporter substrate-binding protein [K01999]
- cydD (MAIC_32220): thiol reductant ABC exporter subunit CydD [K16013]
- cydC (MAIC_32230): thiol reductant ABC exporter subunit CydC [K16012]
- MAIC_34770: putative ABC transporter, permease protein [K15552]
- MAIC_34780: glycine/betaine ABC transporter substrate-binding protein [K15551]
- MAIC_34790: ABC transporter [K10831; EC 7.6.2.7]
- MAIC_35040: hypothetical protein [K16785]
- cysA (MAIC_35460): sulfate/thiosulfate import ATP-binding protein CysA [K02045; EC 7.3.2.3]
- cysW (MAIC_35470): sulfate ABC transporter permease subunit CysW [K02047]
- cysT (MAIC_35480): sulfate ABC transporter permease subunit CysT [K02046]
- MAIC_35490: sulfate ABC transporter substrate-binding protein [K23163]
- MAIC_38220: mammalian cell entry protein [K02067]
- MAIC_38230: virulence factor Mce [K02067]
- MAIC_38240: mammalian cell entry protein [K02067]
- MAIC_38250: mammalian cell entry protein [K02067]
- MAIC_38260: mammalian cell entry protein [K02067]
- MAIC_38270: virulence factor [K02067]
- MAIC_38280: ABC transporter permease [K02066]
- MAIC_38290: ABC transporter permease [K02066]
- MAIC_40300: peptide ABC transporter permease [K13890]
- MAIC_40310: putative peptide transport permease protein [K13891]
- MAIC_40320: putative ABC transporter ATP-binding protein [K13892]
- MAIC_40330: hypothetical protein [K13889]
- MAIC_40440: putative ABC transporter ATP-binding protein [K18887]
- mkl_1 (MAIC_40910): putative ribonucleotide transport ATP-binding protein mkl [K02065]
- MAIC_40990: hypothetical protein [K02067]
- MAIC_41000: putative Mce family protein [K02067]
- MAIC_41010: hypothetical protein [K02067]
- MAIC_41020: ABC transporter substrate-binding protein [K02067]
- MAIC_41030: hypothetical protein [K02067]
- MAIC_41040: hypothetical protein [K02067]
- MAIC_41050: putative YrbE family protein [K02066]
- MAIC_41060: putative YrbE family protein [K02066]
- sugC (MAIC_41440): trehalose import ATP-binding protein SugC [K10112; EC 7.5.2.-]
- MAIC_41450: ABC transporter permease [K10238]
- MAIC_41460: ABC transporter permease [K10237]
- MAIC_41470: ABC transporter substrate-binding protein [K10236]
- MAIC_44390: polyamine ABC transporter permease [K11070]
- MAIC_44400: polyamine ABC transporter permease [K11071]
- MAIC_44410: ABC transporter substrate-binding protein [K11069]
- MAIC_44430: polyamine-transporting ATPase [K11072; EC 7.6.2.11]
- MAIC_44740: glutamine ABC transporter permease [K10036, K10037]
- MAIC_44750: glutamine ABC transporter ATP-binding protein [K10038; EC 7.4.2.1]
- mkl_2 (MAIC_46200): putative ribonucleotide transport ATP-binding protein mkl [K02065]
- MAIC_46790: putative nitrate ABC transporter, periplasmic protein [K15553]
- MAIC_46800: putative nitrate ABC transporter, permease protein [K15554]
- MAIC_46810: putative nitrate ABC transporter, ATP-binding protein [K15555; EC 7.6.2.14]
- MAIC_47180: ABC transporter [K02066]
- MAIC_47190: ABC transporter permease [K02066]
- MAIC_47200: mammalian cell entry protein [K02067]
- MAIC_47210: putative MCE family protein [K02067]
- MAIC_47220: putative MCE family protein [K02067]
- MAIC_47230: putative MCE family protein [K02067]
- MAIC_47240: mammalian cell entry protein [K02067]
- MAIC_47250: mammalian cell entry protein [K02067]
- MAIC_50980: hypothetical protein [K11959]
- mce1F (MAIC_54270): mammalian cell entry protein [K02067]
- MAIC_54280: mammalian cell entry protein [K02067]
- MAIC_54290: mammalian cell entry protein [K02067]
- MAIC_54300: mammalian cell entry protein [K02067]
- MAIC_54310: mammalian cell entry protein [K02067]
- mce2A_2 (MAIC_54320): Mce family protein Mce2A [K02067]
- MAIC_54330: ABC transporter permease [K02066]
- yrbE1A (MAIC_54340): membrane protein [K02066]
- MAIC_55580: MCE-family protein MCE1A [K02067]

Compounds on the reference map, across all species
Orthophosphate; L-Glutamate; D-Glucose; Heme; Manganese; Glycine; Zinc cation; L-Alanine; L-Lysine; L-Aspartate; Glutathione; Sulfate; L-Arginine; L-Glutamine; L-Serine; Copper; L-Ornithine; L-Phenylalanine; Urea; Nitrite; Sucrose; sn-Glycerol 3-phosphate; D-Fructose; Oligopeptide; Dipeptide; Choline; Glycerol; Biotin; D-Ribose; L-Leucine; Putrescine; L-Histidine; myo-Inositol; N-Acetyl-D-glucosamine; L-Proline; L-Amino acid; D-Mannose; Cobalt ion; D-Xylose; L-Valine; Cellobiose; L-Threonine; Maltose; Adenosine; Lactose; Nitrate; Taurine; Riboflavin; L-Arabinose; HCO3-; Nickel; Inosine; Uridine; Spermidine; Thiosulfate; Deoxyguanosine; D-Galacturonate; Lipopolysaccharide; Thiamine; Xylitol; Guanosine; Mannitol; L-Isoleucine; 5-Aminolevulinate; Pectate; Cytidine; Carnitine; L-Cystine; Raffinose; Erythritol; Deoxyuridine; Deoxyadenosine; Betaine; D-Sorbitol; D-Methionine; Phospholipid; Deoxycytidine; Choline sulfate; Cyclomaltodextrin; alpha,alpha-Trehalose; Orthophosphoric monoester; Hydroxyproline; Inositol 1-phosphate; 4-Trimethylammoniobutanoate; 4-Amino-5-hydroxymethyl-2-methylpyrimidine; Sodium cation; Cyanate; D-Allose; Phthalate; Xylobiose; Bacitracin; Chitobiose; Nopaline; D-Rhamnose; Xanthosine; Lipoprotein; Maltotriose; Maltodextrin; Oleandomycin; Isomaltotriose; Digalacturonate; 2-Aminoethylphosphonate; Galactose oligosaccharide; Methyl beta-D-galactoside; (E)-4-(Trimethylammonio)but-2-enoate; Octopine; Ciprofloxacin; Melibiose; Deoxyinosine; Vitamin B12; Fe(III)hydroxamate; Fe(III)dicitrate; Fe-enterobactin; Molybdate; Norfloxacin; Capsular polysaccharide; Lipo-oligosaccharide; Teichoic acid; Hemine; Sparfloxacin; Moxifloxacin; Polymyxin B; Colistin sulfate; Fe2+; Fe3+; Alkanesulfonate; Coelichelin; AI-2; Mannopine; Nickel(2+); N-Formyl-4-amino-5-aminomethyl-2-methylpyrimidine; alpha-1,5-L-Arabinobiose; alpha-1,5-L-Arabinotriose; alpha-1,5-L-Arabinotetraose; Aldotetraouronic acid; Tungstate; D-Galactofuranose; S-Methyl-L-cysteine; Maltotetraose

This pathway is ABC transporters - Mycolicibacterium aichiense.
KEGG pathway maic02010
Class: Environmental Information Processing > Membrane transport

The ATP-binding cassette (ABC) transporters form one of the largest known protein families, and are widespread in bacteria, archaea, and eukaryotes. They couple ATP hydrolysis to active transport of a wide variety of substrates such as ions, sugars, lipids, sterols, peptides, proteins, and drugs. The structure of a prokaryotic ABC transporter usually consists of three components; typically two integral membrane proteins each having six transmembrane segments, two peripheral proteins that bind and hydrolyze ATP, and a periplasmic (or lipoprotein) substrate-binding protein. Many of the genes for the three components form operons as in fact observed in many bacterial and archaeal genomes. On the other hand, in a typical eukaryotic ABC transporter, the membrane spanning protein and the ATP-binding protein are fused, forming a multi-domain protein with the membrane-spanning domain (MSD) and the nucleotide-binding domain (NBD).
